Protein biosynthesis > aminoacyl-tRNA synthetase activities > isoleucine-tRNA ligase
Zea mays, MapMan bin assignment (MapMan store resource 537)

Identifier: 17.2.11
Parent bin: Protein biosynthesis > aminoacyl-tRNA synthetase activities

Genes assigned to this bin (3):
- LOC100273774 (Isoleucine--tRNA ligase cytoplasmic)
- LOC100275420 (uncharacterized LOC100275420)
- LOC100384866 (isoleucine--tRNA ligase, cytoplasmic)
